EMBL GEMs Cupriavidus pauculus KF709: Glyoxylate Metabolism
Organism: Cupriavidus pauculus KF709
3 reactions and 4 genes.
The model file names no subsystems; reactions are grouped by the subsystem or pathway that their identifiers have in BiGG, VMH, KEGG or MetaCyc, so a group may be only a fragment of its pathway.

- 2 Glyoxylate + H+ => 2-Hydroxy-3-oxopropanoate + CO2 in the cytosol. Glyoxalate carboligase (EC 4.1.1.47), encoded by WP_061953485.1.
- Glyoxylate + H+ + NADH => Glycolate + NAD+ in the cytosol. Glycolate dehydrogenase (NAD) (EC 1.1.1.79), encoded by WP_061953689.1 or WP_061956391.1 or WP_061957888.1.
- Glyoxylate + H+ + NADPH => Glycolate + NADP+ in the cytosol. Glycolate dehydrogenase (NADP) (EC 1.1.1.79), encoded by WP_061953689.1 or WP_061956391.1 or WP_061957888.1.

Genes: WP_061953485.1, WP_061953689.1, WP_061956391.1, WP_061957888.1